Organism: Pedobacter africanus. Proteins placed by automatic annotation (unreviewed entries).

Sub-pathway: lipid IV(A) from (3R)-3-hydroxytetradecanoyl-[acyl-carrier-protein] and UDP-N-acetyl-alpha-D-glucosamine
Step 2 of 6: UDP-3-O-acyl-N-acetylglucosamine deacetylase (EC 3.5.1.108); 3-hydroxyacyl-[acyl-carrier-protein] dehydratase (EC 4.2.1.59). Genes: fabZ (SAMN04488524_2109, A0A1W2B8U3)
  a UDP-3-O-[(3R)-3-hydroxyacyl]-N-acetyl-alpha-D-glucosamine + H2O = a UDP-3-O-[(3R)-3-hydroxyacyl]-alpha-D-glucosamine + acetate [RHEA:67816]
  a (3R)-hydroxyacyl-[ACP] = a (2E)-enoyl-[ACP] + H2O [RHEA:13097]
Step 6 of 6: tetraacyldisaccharide 4'-kinase (EC 2.7.1.130). Genes: lpxK (SAMN04488524_1426, A0A1W2AHL4)
  a lipid A disaccharide + ATP = a lipid IVA + ADP + H(+) [RHEA:67840]

Pathway: lipid IV(A) biosynthesis (glycolipid biosynthesis) in Pedobacter africanus.
